Gut microbiome atlas model msp_0981: Reactions with no subsystem (part 2 of 3)
Organism: unclassified Holdemanella (metagenomic species pangenome msp_0981)
422 reactions.

136. 3-Hydroxy-2-methylpropanoate:NAD+ oxidoreductase (rxn01480), EC 1.1.1.31, 1.1.1.35
   NADH + H+ + 3-Oxo-2-methylpropanoate => NAD + 3-Hydroxyisobutyrate  (cytosol)

137. Pyrimidine-5'-nucleotide phosphoribo(deoxyribo)hydrolase (rxn01562), EC 3.2.2.10
   H2O + Pyrimidine 5'-nucleotide => 3 H+ + ribose-5-phosphate + Pyrimidine  (cytosol)

138. D-Sedoheptulose-7-phosphate:thiamin diphosphate (rxn04678), EC 2.2.1.1
   TPP + Sedoheptulose7-phosphate <=> ribose-5-phosphate + 2-(1,2-Dihydroxyethyl)-TPP  (cytosol)

139. D-xylulose-5-phosphate:thiamin diphosphate (rxn04676), EC 2.2.1.1, 2.2.1.3
   TPP + D-Xylulose5-phosphate <=> Glyceraldehyde3-phosphate + 2-(1,2-Dihydroxyethyl)-TPP  (cytosol)

140. Purine nucleoside:orthophosphate ribosyltransferase (rxn01684), EC 2.4.2.1
   Phosphate + H+ + Nebularine <=> Purine + Ribose 1-phosphate  (cytosol)

141. CTP:N-acylneuraminate cytidylyltransferase (rxn01892), EC 2.7.7.43
   CTP + N-Acylneuraminate => PPi + CMP-N-acylneuraminate  (cytosol)

142. 2-Acyl-sn-glycero-3-phosphocholine acylhydrolase (rxn01982), EC 3.1.1.5
   H2O + 3-Lysolecithin => Carboxylic acid + H+ + Glycerophosphocholine  (cytosol)

143. (R)-10-Hydroxystearate 10-hydro-lyase (rxn02023), EC 4.2.1.53
   H2O + Oleate => (R)-10-Hydroxystearate  (cytosol)

144. D-O-Phosphoserine phosphohydrolase (rxn02046), EC 3.1.3.3
   H2O + D-O-Phosphoserine => Phosphate + H+ + D-Serine  (cytosol)

145. 2-Propyn-1-al:NAD+ oxidoreductase (rxn02106), EC 1.2.1.3
   H2O + NAD + 2-Propyn-1-al => NADH + 2 H+ + Propynoate  (cytosol)

146. dTDPglucose 4-epimerase (rxn02138), EC 5.1.3.2
   dTDPglucose <=> dTDP-galactose  (cytosol)

147. 3'-Ribonucleotide phosphohydrolase (rxn02195), EC 3.1.3.6
   H2O + 3'-Ribonucleotide => Phosphate + H+ + Ribonucleoside  (cytosol)

148. (2R,3S)-2,3-dimethylmalate hydro-lyase (dimethylmaleate-forming) (rxn02203), EC 4.2.1.85
   (2R,3S)-2,3-Dimethylmalate <=> H2O + Dimethylmaleic acid  (cytosol)

149. Nucleoside-2',3'-cyclic-phosphate 3'-nucleotidohydrolase (rxn02454), EC 3.1.4.16
   H2O + 2',3'-Cyclic nucleotide => Nucleoside 3'-phosphate  (cytosol)

150. Galactosylglycerol galactohydrolase (rxn02581), EC 3.2.1.23
   H2O + Galactosylglycerol => Glycerol + Galactose  (cytosol)

151. Trihexosylceramide N-acetylhexosaminohydrolase (rxn02922), EC 3.2.1.52
   H2O + Globoside => N-Acetyl-D-chondrosamine + Trihexosylceramide  (cytosol)

152. Glycoprotein-N-acetyl-D-glucosaminyl-phospho-D-mannose (rxn03036), EC 3.1.4.45
   H2O + Glycoprotein N-acetyl-D-glucosaminyl-phospho-D-mannose => N-Acetyl-D-glucosamine + Glycoprotein phospho-D-mannose  (cytosol)

153. beta-D-Galactopyranosyl-(13)-N-acetyl-D-hexosamine:phosphate (rxn03634), EC 2.4.1.211
   Phosphate + H+ + Lacto-N-biose <=> N-Acetyl-D-glucosamine + D-Galactose 1-phosphate  (cytosol)

154. D-galactose 1-phosphatase (rxn08571), EC 3.1.3.10
   H2O + D-Galactose 1-phosphate => Phosphate + H+ + Galactose  (cytosol)

155. Glycodeoxycholate amidohydrolase (rxn03094), EC 3.5.1.24
   H2O + Glycodeoxycholate <=> Glycine + Deoxycholate  (cytosol)

156. Taurodeoxycholate amidohydrolase (rxn03095), EC 3.5.1.24
   H2O + Taurodeoxycholate <=> Taurine + Deoxycholate  (cytosol)

157. 1-(1-Alkenyl)-sn-glycero-3-phosphocholine acylhydrolase (rxn03102), EC 3.1.1.5
   H2O + 1-Alkenylglycerophosphocholine => H+ + Glycerophosphocholine + Alkenate  (cytosol)

158. UDPgalactose:beta-D-galactosyl-1,4-N-acetyl-D-glucosamine (rxn03123), EC 2.4.1.87
   UDP-galactose + N-Acetyllactosamine <=> UDP + alpha-D-Galactosyl-1,3-beta-D-galactosyl-1,4-N-acetyl-D-glucosamine  (cytosol)

159. UDPgalactose:beta-D-galactosyl-beta-1,4-N-acetyl-D-glucosaminyl- (rxn03158), EC 2.4.1.87
   UDP-galactose + beta-D-Galactosyl-beta-1,4-N-acetyl-D-glucosaminylglycopeptide <=> UDP + alpha-D-Galactosyl-1,3-D-galactosylbeta-1,4-N-acetyglucosaminyl- glycopeptide  (cytosol)

160. ATP:L-methione S-adenosyltransferase (rxn03264), EC 2.5.1.6
   H2O + ATP + Selenomethionine <=> Phosphate + PPi + Se-Adenosylselenomethionine  (cytosol)

161. dTDP-6-deoxy-L-mannose:NADP+ 4-oxidoreductase (rxn03269), EC 1.1.1.133
   NADPH + H+ + GDP-4-oxo-L-rhamnose => NADP + GDP-L-rhamnose  (cytosol)

162. rxn03282, EC 1.1.1.1
   NAD + 5beta-Cholestane-3alpha,7alpha,26-triol <=> NADH + H+ + 3alpha,7alpha-Dihydroxy-5beta-cholestan-26-al  (cytosol)

163. 3alpha,7alpha-Dihydroxy-5beta-cholestan-26-al:NAD+ oxidoreductase (rxn03106), EC 1.2.1.3
   H2O + NAD + 3alpha,7alpha-Dihydroxy-5beta-cholestan-26-al => NADH + 2 H+ + 3alpha,7alpha-Dihydroxy-5beta-cholestanate  (cytosol)

164. Undecaprenyl-diphospho-N-acetylmuramoyl-(N-acetylglucosamine)- (rxn03409), EC 6.3.1.2
   ATP + NH3 + Undecaprenyl-diphospho-N-acetylmuramoyl--N-acetylglucosamine-L-ala-D-glu-meso-2-6-diaminopimeloyl-D-ala-D-ala => ADP + Phosphate + H+ + Undecaprenyl-diphospho-N-acetylmuramoyl-(N-acetylglucosamine)-L-alanyl-D-glutaminyl-meso-2,6-diaminopimeloyl-D-alanyl-D-alanine  (cytosol)

165. Gal-beta1->3GalNAc-beta1->4Gal-beta1->4Glc-beta1->1'Cer (rxn03462), EC 3.2.1.23
   H2O + GA1 => Galactose + GA2  (cytosol)

166. beta-D-Galactosyl-1,4-beta-D-glucosylceramide (rxn02495), EC 3.2.1.52
   H2O + GA2 => N-Acetyl-D-chondrosamine + LacCer  (cytosol)

167. rxn03548, EC 1.1.1.1
   trans-3-Chloro-2-propene-1-ol => 2 H+ + 3-Chloroallyl aldehyde  (cytosol)

168. ADPglucose:sn-glycerol-3-phosphate 2-beta-D-glucosyltransferase (rxn03553), EC 1.2.1.3
   H2O + 3-Chloroallyl aldehyde => 3 H+ + cis-3-Chloroacrylic acid  (cytosol)

169. rxn03549, EC 1.1.1.1
   cis-3-Chloro-2-propene-1-ol => 2 H+ + 3-Chloroallyl aldehyde  (cytosol)

170. trans-hexaprenyltranstransferase (rxn03891), EC 2.5.1.30
   Isopentenyldiphosphate + all-trans-Hexaprenyl diphosphate => PPi + all-trans-Heptaprenyl diphosphate  (cytosol)

171. (R)-2-Hydroxyacid:NADP+ oxidoreductase (rxn03964), EC 1.1.1.272
   NADP + (S)-3-Sulfolactate <=> NADPH + H+ + 3-Sulfopyruvate  (cytosol)

172. 3-sulfolactate:NAD+ oxidoreductase (rxn14302), EC 1.1.1.272
   NADH + H+ + 3-Sulfopyruvate <=> NAD + 3-Sulfolactate  (cytosol)

173. di-trans,poly-cis-decaprenyl-diphosphate:isopentenyl-diphosphate (rxn05030), EC 2.5.1.31
   Isopentenyldiphosphate + all trans Decaprenyl diphosphate => PPi + Bactoprenyl diphosphate  (cytosol)

174. murein polymerizing transglycosylase 2 (three linked units) (rxn08958)
   Undecaprenyl-diphospho-N-acetylmuramoyl--N-acetylglucosamine-L-ala-D-glu-meso-2-6-diaminopimeloyl-D-ala-D-ala + two linked disacharide pentapeptide murein units (uncrosslinked, middle of chain) <=> Bactoprenyl diphosphate + three linked disacharide pentapeptide murein units (uncrosslinked, middle of chain)  (cytosol)

175. murein crosslinking transpeptidase 1A:(A2pm->D-ala) (periplasm) (rxn08889)
   three linked disacharide pentapeptide murein units (uncrosslinked, middle of chain) <=> 2 D-Alanine + three disacharide linked murein units (pentapeptide crosslinked tetrapeptide (A2pm->D-ala) tetrapeptide corsslinked tetrapeptide (A2pm->D-ala)) (middle of chain)  (cytosol)

176. murein D,D-carboxypeptidase (murein5px4p) (periplasm) (rxn08890), EC 3.4.16.4
   H2O + two disacharide linked murein units, pentapeptide crosslinked tetrapeptide (A2pm->D-ala) (middle of chain) <=> D-Alanine + two disacharide linked murein units, tetrapeptide corsslinked tetrapeptide (A2pm->D-ala) (middle of chain)  (cytosol)

177. murein D,D-carboxypeptidase (murein5px4px4p) (periplasm) (rxn08891), EC 3.4.16.4
   H2O + three disacharide linked murein units (pentapeptide crosslinked tetrapeptide (A2pm->D-ala) tetrapeptide corsslinked tetrapeptide (A2pm->D-ala)) (middle of chain) <=> D-Alanine + three disacharide linked murein units (tetrapeptide crosslinked tetrapeptide (A2pm->D-ala) & tetrapeptide corsslinked tetrapeptide (A2pm->D-ala)) (middle of chain)  (cytosol)

178. murein D,D-carboxypeptidase (murein5p5p) (periplasm) (rxn08892), EC 3.4.16.4
   H2O + two linked disacharide pentapeptide murein units (uncrosslinked, middle of chain) <=> D-Alanine + two linked disacharide pentapeptide and tetrapeptide murein units (uncrosslinked, middle of chain)  (cytosol)

179. murein D,D-carboxypeptidase (murein5p4p) (periplasm) (rxn08893), EC 3.4.16.4
   H2O + two linked disacharide pentapeptide and tetrapeptide murein units (uncrosslinked, middle of chain) <=> D-Alanine + two linked disacharide tetrapeptide murein units (uncrosslinked, middle of chain)  (cytosol)

180. murein D,D-carboxypeptidase (murein5p3p) (periplasm) (rxn08894), EC 3.4.16.4
   H2O + two linked disacharide pentapeptide and tripeptide murein units (uncrosslinked, middle of chain) <=> D-Alanine + two linked disacharide tetrapeptide and tripeptide murein units (uncrosslinked, middle of chain)  (cytosol)

181. murein L,D-carboxypeptidase (murein4p4p) (periplasm) (rxn08927), EC 3.4.17.13
   H2O + two linked disacharide tetrapeptide murein units (uncrosslinked, middle of chain) <=> D-Alanine + two linked disacharide tetrapeptide and tripeptide murein units (uncrosslinked, middle of chain)  (cytosol)

182. murein L,D-carboxypeptidase (murein4p3p) (periplasm) (rxn08929), EC 3.4.17.13
   H2O + two linked disacharide tetrapeptide and tripeptide murein units (uncrosslinked, middle of chain) <=> D-Alanine + two linked disacharide tripeptide murein units (uncrosslinked, middle of chain)  (cytosol)

183. murein D,D-endopeptidase (murein5px4p) (periplasm) (rxn08897)
   H2O + two disacharide linked murein units, pentapeptide crosslinked tetrapeptide (A2pm->D-ala) (middle of chain) <=> two linked disacharide pentapeptide and tetrapeptide murein units (uncrosslinked, middle of chain)  (cytosol)

184. 5'-ribonucleotide phosphohydrolase (rxn05050), EC 3.1.3.5
   H2O + 5'-Ribonucleotide => Phosphate + H+ + Ribonucleoside  (cytosol)

185. FACOAL140(ISO) (rxn05247), EC 6.2.1.3
   ATP + CoA + H+ + fa1 => PPi + AMP + fa1coa  (cytosol)

186. FACOAL150(anteiso) (rxn05248), EC 6.2.1.3
   ATP + CoA + H+ + fa4 => PPi + AMP + fa4coa  (cytosol)

187. FACOAL150(ISO) (rxn05249), EC 6.2.1.3
   ATP + CoA + H+ + fa3 => PPi + AMP + fa3coa  (cytosol)

188. FACOAL160(ISO) (rxn05250), EC 6.2.1.3
   ATP + CoA + H+ + fa6 => PPi + AMP + fa6coa  (cytosol)

189. FACOAL170(anteiso) (rxn05251), EC 6.2.1.3
   ATP + CoA + H+ + fa12 => PPi + AMP + fa12coa  (cytosol)

190. FACOAL170(ISO) (rxn05252), EC 6.2.1.3
   ATP + CoA + H+ + fa11 => PPi + AMP + fa11coa  (cytosol)

191. Chloride:hydrogen-peroxide oxidoreductase (rxn05762), EC 1.11.1.10
   H2O2 + 2 Cl- + 2 RH <=> 2 H2O + 2 RCl  (cytosol)

192. chloride:hydrogen-peroxide oxidoreductase (rxn13963), EC 1.11.1.10
   H2O2 + Cl- + RH <=> 2 H2O + RCl  (cytosol)

193. Aldehyde:NAD+ oxidoreductase (rxn05853), EC 1.2.1.3
   H2O + NAD + RCHO => NADH + Carboxylic acid + 2 H+  (cytosol)

194. Secondary_alcohol:NAD+ oxidoreductase (rxn05872), EC 1.1.1.1
   NADH + H+ + Ketone => NAD + Secondary alcohol  (cytosol)

195. Carboxylic-ester hydrolase (rxn05878), EC 3.1.1.1
   H2O + Carboxylic ester => Carboxylic acid + Alcohol + H+  (cytosol)

196. Dethiobiotin:sulfur sulfurtransferase (rxn05927), EC 2.8.1.6
   2 S-Adenosyl-L-methionine + S + Dethiobiotin => 2 L-Methionine + BIOT + 2 5'-Deoxyadenosine  (cytosol)

197. Formate acetyltransferase-glycine (rxn06768), EC 1.97.1.4
   S-Adenosyl-L-methionine + Dihydroflavodoxin + [Formate C-acetyltransferase]-glycine <=> L-Methionine + 5'-Deoxyadenosine + Flavodoxin semiquinone + [Formate C-acetyltransferase]-glycin-2-yl radical  (cytosol)

198. L-methionine:thioredoxin-disulfide S-oxidoreductase (rxn07437), EC 1.8.4.11, 1.8.4.13
   H2O + L-Methionine + trdox <=> trdrd + L-Methionine (S)-S-oxide  (cytosol)

199. cysteine synthase (Thiosulfate) (rxn05733), EC 4.2.99.8, 2.5.1.47, 2.5.1.49
   H2S2O3 + O-Acetyl-L-serine + trdrd => Acetate + Sulfite + L-Cysteine + trdox  (cytosol)

200. phosphopantothenate-cysteine ligase (rxn10003), EC 6.3.2.5
   CTP + L-Cysteine + 4-phosphopantothenate => Phosphate + H+ + CDP + (R)-4'-Phosphopantothenoyl-L-cysteine  (cytosol)

201. peptide-L-methionine:thioredoxin-disulfide S-oxidoreductase (rxn06595), EC 1.8.4.11
   H2O + trdox + Peptide-L-methionine <=> trdrd + Peptide-L-methionine (S)-S-oxide  (cytosol)

202. 2'-Deoxyribonucleoside triphosphate:oxydized-thioredoxin (rxn06648), EC 1.17.4.2
   Ribonucleoside triphosphate + trdrd => H2O + 2'-Deoxyribonucleoside triphosphate + trdox  (cytosol)

203. peptide-methionine:thioredoxin-disulfide S-oxidoreductase (rxn07438), EC 1.8.4.12
   H2O + trdox + Peptide-L-methionine <=> trdrd + Peptide-L-methionine (R)-S-oxide  (cytosol)

204. L-methionine:thioredoxin-disulfide S-oxidoreductase [L-methionine (rxn07439), EC 1.8.4.14
   H2O + L-Methionine + trdox <=> trdrd + L-Methionine (R)-S-oxide  (cytosol)

205. L-Histidinal:NAD+ oxidoreductase (rxn05934), EC 1.1.1.23
   2 NADH + H+ + L-Histidine => H2O + 2 NAD + L-Histidinal  (cytosol)

206. 2-Lysophosphatidylcholine acylhydrolase (rxn05962), EC 3.1.1.5
   2 H2O + Lecithin => 2 Carboxylic acid + 2 H+ + Glycerophosphocholine  (cytosol)

207. (S)-2-Hydroxy-acid:oxygen 2-oxidoreductase (rxn05979), EC 1.1.3.15
   O2 + (S)-2-Hydroxyacid => H2O2 + 2-Oxo acid  (cytosol)

208. rxn05778, EC 1.4.1.1, 1.4.1.2, 1.4.1.3, 1.4.1.4, 1.4.1.5, 1.4.1.7, 1.4.1.8, 1.4.1.9, 1.4.1.10, 1.4.1.12, 1.4.1.15, 1.4.1.19, 1.4.1.20
   NADH + NH3 + 2-Oxo acid => H2O + NAD + alpha-Amino acid  (cytosol)

209. rxn05779, EC 1.4.1.1, 1.4.1.2, 1.4.1.3, 1.4.1.4, 1.4.1.5, 1.4.1.7, 1.4.1.8, 1.4.1.9, 1.4.1.10, 1.4.1.12, 1.4.1.15, 1.4.1.19, 1.4.1.20
   NADPH + NH3 + 2-Oxo acid => H2O + NADP + alpha-Amino acid  (cytosol)

210. triacylglycerol acylhydrolase (rxn05990), EC 3.1.1.3, 3.1.1.34, 3.1.1.79
   H2O + Triglyceride => Carboxylic acid + H+ + 1,2-Diacyl-sn-glycerol  (cytosol)

211. 1,2-Diacyl-sn-glycerol acylhydrolase (rxn06218), EC 3.1.1.3
   H2O + 1,2-Diacyl-sn-glycerol => Carboxylic acid + H+ + 2-Glyceride  (cytosol)

212. 1-Phosphatidyl-D-myo-inositol inositolphosphohydrolase (rxn06368), EC 4.6.1.13
   1-Phosphatidyl-myo-inositol <=> D-myo-Inositol 1,2-cyclic phosphate + 1,2-Diacyl-sn-glycerol  (cytosol)

213. acyl-[acyl-carrier-protein]:NAD+ oxidoreductase (rxn05994), EC 1.3.1.9
   NADH + H+ + trans-2,3-Dehydroacyl-[acyl-carrier protein] => NAD + Acyl-[acyl-carrier protein]  (cytosol)

214. NADH:ubiquinone oxidoreductase (rxn06108), EC 1.6.5.3
   NADH + H+ + Q => NAD + QH2  (cytosol)

215. Protein-tyrosine-phosphate phosphohydrolase (rxn06182), EC 3.1.3.48
   H2O + Protein tyrosine phosphate => Phosphate + H+ + Protein tyrosine  (cytosol)

216. UDPgalactose:beta-D-galactosyl-1,4-N-acetyl-D-glucosaminide (rxn06244), EC 2.4.1.87
   UDP-galactose + beta-D-Galactosyl-1,4-N-acetyl-D-glucosaminyl-R <=> UDP + alpha-D-Galactosyl-1,3-beta-D-galactosyl-1,4-N-acetyl-D- glucosaminyl-R  (cytosol)

217. rxn06285, EC 2.1.1.72
   S-Adenosyl-L-methionine + DNA adenine => S-Adenosyl-homocysteine + H+ + DNA 6-methylaminopurine  (cytosol)

218. tRNA-uridine uracilmutase (rxn06298), EC 5.4.99.12
   tRNA uridine => tRNA pseudouridine  (cytosol)

219. alpha-L-fucoside fucohydrolase (rxn06328), EC 3.2.1.51
   H2O + alpha-L-Fucoside => Alcohol + L-Fucose  (cytosol)

220. (3R)-3-Hydroxyacyl-CoA hydro-lyase (rxn06347), EC 4.2.1.17
   (R)-3-Hydroxyacyl-CoA <=> H2O + cis-2,3-Dehydroacyl-CoA  (cytosol)

221. 5,10-Methylenetetrahydrofolate:tRNA-UpsiC (rxn06459), EC 2.1.1.74
   5-10-Methylenetetrahydrofolate + FADH2 + tRNA UpsiC => FAD + Tetrahydrofolate + tRNA TpsiC  (cytosol)

222. tRNA-guanine:queuine tRNA-ribosyltransferase (rxn06485), EC 2.4.2.29
   Base Q + tRNA guanine => H+ + Guanine + tRNA queuine  (cytosol)

223. Monoamide of a dicarboxylic acid amidohydrolase (rxn06489), EC 3.5.1.3
   H2O + Monoamide of a dicarboxylic acid => NH3 + Dicarboxylate  (cytosol)

224. (S)-2-haloacid halidohydrolase (rxn06500), EC 3.8.1.2, 3.8.1.10
   H2O + (S)-2-Haloacid <=> 2 H+ + Halide + (R)-2-Hydroxyacid  (cytosol)

225. UDPglucose:poly(glycerol-phosphate) alpha-D-glucosyltransferase (rxn06565), EC 2.4.1.52
   UDP-glucose + (Glycerophosphate)n <=> UDP + alpha-D-Glucosylpoly(glycerol phosphate)  (cytosol)

226. GDP-L-fucose:beta-D-galactosyl-R 2-fucosyltransferase (rxn06581), EC 2.4.1.69
   GDP-L-fucose + beta-D-Galactosyl-R <=> GDP + alpha-L-Fucosyl-1,2-beta-D-galactosyl-R  (cytosol)

227. S-(2-Hydroxyacyl)glutathione hydrolase (rxn06584), EC 3.1.2.6
   H2O + S-(2-Hydroxyacyl)glutathione => GSH + 2-Hydroxy carboxylate  (cytosol)

228. arsenate reductase (rxn08171), EC 1.20.4.1
   2 GSH + 2 H+ + Arsenate <=> H2O + Oxidized glutathione + Arsenite  (cytosol)

229. (5-Glutamyl)-peptide:amino-acid 5-glutamyltransferase (rxn06608), EC 2.3.2.2
   H+ + Amino acid + (5-L-Glutamyl)-peptide <=> Peptide + 5-L-Glutamyl amino acid  (cytosol)

230. (5-Glutamyl)-peptide:amino-acid 5-glutamyltransferase (rxn06817), EC 2.3.2.2
   H+ + Se-Methylselenocysteine + (5-L-Glutamyl)-peptide <=> 5-L-Glutamyl-Se-methylselenocysteine + Peptide  (cytosol)

231. Aminoacyl-tRNA aminoacylhydrolase (rxn06624), EC 3.1.1.29
   H2O + N-Substituted aminoacyl-tRNA => H+ + tRNA + N-Substituted amino acid  (cytosol)

232. D-Galactosyl-N-acetyl-D-galactosaminyl-(N-acetylneuraminyl)-D- (rxn06751), EC 3.2.1.23
   H2O + GM1 => Galactose + GM2  (cytosol)

233. Cyanoglycoside glucohydrolase (rxn06823), EC 3.2.1.21
   H2O + Cyanoglycoside => D-Glucose + Cyanohydrin  (cytosol)

234. rxn06889, EC 1.1.1.1
   cis-3-Chloro-2-propene-1-ol => 2 H+ + cis-3-Chloroallyl aldehyde  (cytosol)

235. Formyl-L-methionyl peptide amidohydrolase (rxn06947), EC 3.5.1.88
   H2O + Formyl-L-methionyl peptide <=> Formate + H+ + Methionyl peptide  (cytosol)

236. rubredoxin:superoxide oxidoreductase (rxn06958), EC 1.15.1.2
   2 H+ + O2- + Reduced rubredoxin <=> H2O2 + Oxidized rubredoxin  (cytosol)

237. rxn07056, EC 3.5.1.1, 3.5.1.2, 3.5.1.3, 3.5.1.4, 3.5.1.5, 3.5.1.6, 3.5.1.12, 3.5.1.19, 3.5.1.20, 3.5.1.29, 3.5.1.30, 3.5.1.35, 3.5.1.38, 3.5.1.42, 3.5.1.43, 3.5.1.44
   H2O + Amide => NH3 + Carboxylic acid  (cytosol)

238. rxn07846, EC 4.6.1.-
   2 GTP <=> 2 PPi + cdiGMP  (cytosol)

239. Arbutin 6-phosphate glucohydrolase (rxn08025), EC 3.2.1.86
   H2O + Arbutin-6P => D-glucose-6-phosphate + Quinol  (cytosol)

240. 4-amino-2-methyl-5-phosphomethylpyrimidine synthetase (rxn08131)
   H2O + NAD + AIR => NADH + 2 Formate + 4 H+ + 4-Amino-5-phosphomethyl-2-methylpyrimidine  (cytosol)

241. Biotin synthase (rxn08180), EC 2.8.1.6
   S-Adenosyl-L-methionine + S + Dethiobiotin => L-Methionine + H+ + BIOT + 5'-Deoxyadenosine  (cytosol)

242. enoyl-[acyl-carrier-protein] reductase (NADH) (n-C12:1) (rxn08386), EC 1.3.1.9
   NADH + H+ + trans-3-cis-5-dodecenoyl-[acyl-carrier protein] => NAD + cis-dodec-5-enoyl-[acyl-carrier protein]  (cytosol)

243. enoyl-[acyl-carrier-protein] reductase (NADH) (n-C14:1) (rxn08390), EC 1.3.1.9
   NADH + H+ + trans-3-cis-7-myristoleoyl-[acyl-carrier protein] => NAD + Tetradecenoyl-ACP  (cytosol)

244. enoyl-[acyl-carrier-protein] reductase (NADH) (n-C16:1) (rxn08394), EC 1.3.1.9
   NADH + H+ + trans-3-cis-9-palmitoleoyl-[acyl-carrier protein] => NAD + Hexadecenoyl-ACP  (cytosol)

245. enoyl-[acyl-carrier-protein] reductase (NADH) (n-C18:0) (rxn08396), EC 1.3.1.9
   NADH + H+ + trans-octadec-2-enoyl-[acyl-carrier protein] => NAD + Octadecanoyl-ACP  (cytosol)

246. enoyl-[acyl-carrier-protein] reductase (NADH) (n-C18:1) (rxn08398), EC 1.3.1.9
   NADH + H+ + trans-3-cis-11-vacceoyl-[acyl-carrier protein] => NAD + Octadecenoyl-ACP  (cytosol)

247. 3-hydroxyacyl-CoA dehydratase (3-hydroxyoctadecanoyl-CoA) (rxn08413), EC 4.2.1.17
   H2O + (2E)-Octadecenoyl-CoA => (S)-3-Hydroxyoctadecanoyl-CoA  (cytosol)

248. fatty-acid-CoA ligase (decanoate transport via vectoral Co-A coupling) (rxn08448), EC 6.2.1.3
   ATP + CoA + H+ + Decanoate => PPi + AMP + Decanoyl-CoA  (cytosol)

249. fatty-acid-CoA ligase (hexanoate transport via vectoral Co-A coupling) (rxn08456), EC 6.2.1.3
   ATP + CoA + H+ + Hexanoate => PPi + AMP + Hexanoyl-CoA  (cytosol)

250. fatty-acid-CoA ligase (octanoate transport via vectoral Co-A coupling) (rxn08457), EC 6.2.1.3
   ATP + CoA + H+ + octanoate => PPi + AMP + Octanoyl-CoA  (cytosol)

251. Glycerophosphodiester phosphodiesterase (Glycerophosphoserine) (rxn08668), EC 3.1.4.46
   H2O + Glycerophosphoserine => L-Serine + Glycerol-3-phosphate  (cytosol)

252. Phosphatidylserine syntase (n-C12:0) (rxn09205), EC 2.7.8.8
   L-Serine + CDP-1,2-didodecanoylglycerol => CMP + H+ + phosphatidylserine didodecanoyl  (cytosol)

253. Phosphatidylserine syntase (n-C14:0) (rxn09206), EC 2.7.8.8
   L-Serine + CDP-1,2-ditetradecanoylglycerol => CMP + H+ + phosphatidylserine ditetradecanoyl  (cytosol)

254. Phosphatidylserine syntase (n-C14:1) (rxn09207), EC 2.7.8.8
   L-Serine + CDP-1,2-ditetradec-7-enoylglycerol => CMP + H+ + phosphatidylserine ditetradec-7-enoyl  (cytosol)

255. Phosphatidylserine syntase (n-C16:0) (rxn09208), EC 2.7.8.8
   L-Serine + CDP-1,2-dihexadecanoylglycerol => CMP + H+ + phosphatidylserine dihexadecanoyl  (cytosol)

256. Phosphatidylserine syntase (n-C16:1) (rxn09209), EC 2.7.8.8
   L-Serine + CDP-1,2-dihexadec-9-enoylglycerol => CMP + H+ + phosphatidylserine dihexadec-9-enoyl  (cytosol)

257. Phosphatidylserine syntase (n-C18:0) (rxn09210), EC 2.7.8.8
   L-Serine + CDP-1,2-dioctadecanoylglycerol => CMP + H+ + phosphatidylserine dioctadecanoyl  (cytosol)

258. Phosphatidylserine syntase (n-C18:1) (rxn09211), EC 2.7.8.8
   L-Serine + CDP-1,2-dioctadec-11-enoylglycerol => CMP + H+ + phosphatidylserine dioctadec-11-enoyl  (cytosol)

259. Phosphatidylserine syntase (Ecoli) (rxn10111), EC 2.7.8.8
   L-Serine + CDP-diacylglycerol => CMP + phosphatidylserine (Ecoli)  (cytosol)

260. isoheptadecanoyl-CDPdiacylglycerol-serine O-phosphatidyltransferase (rxn10226), EC 2.7.8.8
   L-Serine + CDP-1,2-diisoheptadecanoylglycerol => CMP + H+ + Diisoheptadecanoylphosphatidylserine  (cytosol)

261. anteisoheptadecanoyl-CDPdiacylglycerol-serine O-phosphatidyltransferase (rxn10227), EC 2.7.8.8
   L-Serine + CDP-1,2-dianteisoheptadecanoylglycerol => CMP + H+ + Dianteisoheptadecanoylphosphatidylserine  (cytosol)

262. isotetradecanoyl-CDPdiacylglycerol-serine O-phosphatidyltransferase (rxn10228), EC 2.7.8.8
   L-Serine + CDP-1,2-diisotetradecanoylglycerol => CMP + H+ + Diisotetradecanoylphosphatidylserine  (cytosol)

263. isopentadecanoyl-CDPdiacylglycerol-serine O-phosphatidyltransferase (rxn10229), EC 2.7.8.8
   L-Serine + CDP-1,2-diisopentadecanoylglycerol => CMP + H+ + Diisopentadecanoylphosphatidylserine  (cytosol)

264. anteisopentadecanoyl-CDPdiacylglycerol-serine O-phosphatidyltransferase (rxn10230), EC 2.7.8.8
   L-Serine + CDP-1,2-dianteisopentadecanoylglycerol => CMP + H+ + Dianteisopentadecanoylphosphatidylserine  (cytosol)

265. isohexadecanoyl-CDPdiacylglycerol-serine O-phosphatidyltransferase (rxn10231), EC 2.7.8.8
   L-Serine + CDP-1,2-diisohexadecanoylglycerol => CMP + H+ + Diisohexadecanoylphosphatidylserine  (cytosol)

266. Lysophospholipase L1 (2-acylglycerophosphoethanolamine, n-C12:0) (periplasm) (rxn08803), EC 3.1.1.5
   H2O + 1-Acyl-sn-glycero-3-phosphoethanolamine dodecanoyl => H+ + Glycerophosphoethanolamine + ddca  (cytosol)

267. Lysophospholipase L1 (2-acylglycerophosphoethanolamine, n-C14:0) (periplasm) (rxn08804), EC 3.1.1.5
   H2O + 1-Acyl-sn-glycero-3-phosphoethanolamine tetradecanoyl => H+ + Glycerophosphoethanolamine + Myristic acid  (cytosol)

268. Lysophospholipase L1 (2-acylglycerophosphoethanolamine, n-C14:1) (periplasm) (rxn08805), EC 3.1.1.5
   H2O + 1-Acyl-sn-glycero-3-phosphoethanolamine tetradec-7-enoyl => H+ + Glycerophosphoethanolamine + tetradecenoate  (cytosol)

269. Lysophospholipase L1 (2-acylglycerophosphoethanolamine, n-C16:0) (periplasm) (rxn08806), EC 3.1.1.5
   H2O + 1-Acyl-sn-glycero-3-phosphoethanolamine hexadecanoyl => H+ + Palmitate + Glycerophosphoethanolamine  (cytosol)

270. Lysophospholipase L1 (2-acylglycerophosphoethanolamine, n-C16:1) (periplasm) (rxn08807), EC 3.1.1.5
   H2O + 1-Acyl-sn-glycero-3-phosphoethanolamine hexadec-9-enoyl => H+ + Glycerophosphoethanolamine + hexadecenoate  (cytosol)

271. Lysophospholipase L1 (2-acylglycerophosphoethanolamine, n-C18:0) (periplasm) (rxn08808), EC 3.1.1.5
   H2O + H+ + L-2-Lysophosphatidylethanolamine => Glycerophosphoethanolamine + ocdca  (cytosol)

272. Lysophospholipase L1 (2-acylglycerophosphoethanolamine, n-C18:1) (periplasm) (rxn08809), EC 3.1.1.5
   H2O + L-2-Lysophosphatidylethanolamine => H+ + Glycerophosphoethanolamine + octadecenoate  (cytosol)

273. Lysophospholipase L1 (2-acylglycerophosphoglycerol, n-C12:0) (periplasm) (rxn08810), EC 3.1.1.5
   H2O + 1-Acyl-sn-glycero-3-phosphoglycerol dodecanoyl => H+ + ddca + Glycerophosphoglycerol  (cytosol)

274. Glycerophosphodiester phosphodiesterase (Glycerophosphoglycerol) (rxn08669), EC 3.1.4.46
   H2O + Glycerophosphoglycerol => Glycerol-3-phosphate + Glycerol  (cytosol)

275. Lysophospholipase L1 (2-acylglycerophosphoglycerol, n-C14:0) (periplasm) (rxn08811), EC 3.1.1.5
   H2O + 1-Acyl-sn-glycero-3-phosphoglycerol tetradecanoyl => H+ + Glycerophosphoglycerol + Myristic acid  (cytosol)

276. Lysophospholipase L1 (2-acylglycerophosphoglycerol, n-C14:1) (periplasm) (rxn08812), EC 3.1.1.5
   H2O + 1-Acyl-sn-glycero-3-phosphoglycerol tetradec-7-enoyl => H+ + Glycerophosphoglycerol + tetradecenoate  (cytosol)

277. Lysophospholipase L1 (2-acylglycerophosphoglycerol, n-C16:0) (periplasm) (rxn08813), EC 3.1.1.5
   H2O + 1-Acyl-sn-glycero-3-phosphoglycerol hexadecanoyl => H+ + Palmitate + Glycerophosphoglycerol  (cytosol)

278. Lysophospholipase L1 (2-acylglycerophosphoglycerol, n-C16:1) (periplasm) (rxn08814), EC 3.1.1.5
   H2O + 1-Acyl-sn-glycero-3-phosphoglycerol hexadec-9-enoyl => H+ + Glycerophosphoglycerol + hexadecenoate  (cytosol)

279. Lysophospholipase L1 (2-acylglycerophosphoglycerol, n-C18:0) (periplasm) (rxn08815), EC 3.1.1.5
   H2O + 1-Acyl-sn-glycero-3-phosphoglycerol octadecanoyl => H+ + ocdca + Glycerophosphoglycerol  (cytosol)

280. Lysophospholipase L1 (2-acylglycerophosphoglycerol, n-C18:1) (periplasm) (rxn08816), EC 3.1.1.5
   H2O + 1-Acyl-sn-glycero-3-phosphoglycerol octadec-11-enoyl => H+ + Glycerophosphoglycerol + octadecenoate  (cytosol)